Peroxisome - Fontisubflavum oceani
KEGG pathway rhoc04146
Organism: Fontisubflavum oceani (Prokaryotes > Bacteria > Alphaproteobacteria > Fontisubflavum)
Derived from the reference map by orthology, which does not show that the pathway is active here.
Class: Cellular Processes > Transport and catabolism

## Genes
QTA57_00670: AMP-binding protein [K01897; EC 6.2.1.3]
QTA57_03835: AMP-binding protein [K01897; EC 6.2.1.3]
nudC (QTA57_03260): NAD(+) diphosphatase [K03426; EC 3.6.1.22]
QTA57_07730: aminotransferase class V-fold PLP-dependent enzyme [K00830; EC 2.6.1.44, 2.6.1.45, 2.6.1.51]
QTA57_08480: aminotransferase class V-fold PLP-dependent enzyme [K00830; EC 2.6.1.44, 2.6.1.45, 2.6.1.51]
QTA57_13110: NADP-dependent isocitrate dehydrogenase [K00031; EC 1.1.1.42]
QTA57_00270: hydroxymethylglutaryl-CoA lyase [K01640; EC 4.1.3.4]
QTA57_13895: superoxide dismutase [K04564; EC 1.15.1.1]
QTA57_09800: aminotransferase class V-fold PLP-dependent enzyme [K00830; EC 2.6.1.44, 2.6.1.45, 2.6.1.51]
